Organism: Ovis aries

Ligands in cell-cell communication lists:
1. AVP (Vasopressin-neurophysin 2-copeptin (Fragment)): listed by ConnectomeDB2025; inferred from the human pair; PMID 10519430, 10780976, 11012895, 12446593, 15084136, 16158071, 7774575, 9264324, 9322919, 9459574, 9864265, 9884074
2. OXT (Oxytocin-neurophysin 1): listed by ConnectomeDB2025; inferred from the human pair; PMID 9884074

Receptor: AVPR2